# Protein biosynthesis > ribosome biogenesis > large ribosomal subunit (LSU) > LSU processome > 60S ribosomal subunit cytoplasmic maturation > maturation factor (GDP1)

Organism: Lonicera japonica
Source: MapMan bin assignment (PLAZA 5.0)

Genes assigned to this bin (1):
- Lj2C178T12

Identifier: 17.1.2.2.3.7
Parent bin: Protein biosynthesis > ribosome biogenesis > large ribosomal subunit (LSU) > LSU processome > 60S ribosomal subunit cytoplasmic maturation
